# RNA processing > pre-mRNA splicing > U2-type-intron-specific major spliceosome > U4/U6 small nuclear ribonucleoprotein particle (snRNP) > protein factor (PRPF4)

Organism: Physcomitrium patens
Source: MapMan bin assignment (PLAZA 5.0)

Genes assigned to this bin (1):
- LOC112286895 (U4/U6 small nuclear ribonucleoprotein PRP4-like protein)

Identifier: 16.2.1.3.2
Parent bin: RNA processing > pre-mRNA splicing > U2-type-intron-specific major spliceosome > U4/U6 small nuclear ribonucleoprotein particle (snRNP)
